Pentose phosphate pathway in Streptomyces rubrolavendulae

Class: Carbohydrate degradation. Proteins placed by automatic annotation (unreviewed entries).

Sub-pathway: D-glyceraldehyde 3-phosphate and beta-D-fructose 6-phosphate from D-ribose 5-phosphate and D-xylulose 5-phosphate (non-oxidative stage)
Step 2 of 3: transaldolase (EC 2.2.1.2). Genes: tal_1 (A4G23_01145, A0A1D8FYU4)
  D-sedoheptulose 7-phosphate + D-glyceraldehyde 3-phosphate = D-erythrose 4-phosphate + beta-D-fructose 6-phosphate [RHEA:17053]

Sub-pathway: D-ribulose 5-phosphate from D-glucose 6-phosphate (oxidative stage)
Step 1 of 3: glucose-6-phosphate dehydrogenase (NADP(+)) (EC 1.1.1.49); glucose-6-phosphate dehydrogenase [NAD(P)(+)] (EC 1.1.1.363). Genes: zwf (A4G23_01146, A0A1D8FYQ4)
  D-glucose 6-phosphate + NADP(+) = 6-phospho-D-glucono-1,5-lactone + NADPH + H(+) [RHEA:15841]
Step 2 of 3: 6-phosphogluconolactonase (EC 3.1.1.31). Genes: pgl_2 (A4G23_01148, A0A1D8FYQ6)
  6-phospho-D-glucono-1,5-lactone + H2O = 6-phospho-D-gluconate + H(+) [RHEA:12556]
